1,4-dihydroxy-2-naphthoate biosynthesis in Sedimenticola thiotaurini

Class: Quinol/quinone metabolism. Proteins placed by automatic annotation (unreviewed entries).

Sub-pathway: 1,4-dihydroxy-2-naphthoate from chorismate
Step 2 of 7: 2-succinyl-5-enolpyruvyl-6-hydroxy-3-cyclohexene-1-carboxylic-acid synthase (EC 2.2.1.9). Genes: menD (AAY24_10945, A0A0F7JZM1)
  isochorismate + 2-oxoglutarate + H(+) = 5-enolpyruvoyl-6-hydroxy-2-succinyl-cyclohex-3-ene-1-carboxylate + CO2 [RHEA:25593]
Step 6 of 7: 1,4-dihydroxy-2-naphthoyl-CoA synthase (EC 4.1.3.36). Genes: menB (AAY24_10950, A0A0F7K3W5)
  2-succinylbenzoyl-CoA + H(+) = 1,4-dihydroxy-2-naphthoyl-CoA + H2O [RHEA:26562]
